Xylene degradation - Vitreoscilla stercoraria
KEGG pathway vst00622
Organism: Vitreoscilla stercoraria (Prokaryotes > Bacteria > Betaproteobacteria > Vitreoscilla)
Projected from a reference pathway through KEGG orthologs, so not all of it need apply to this organism.
Class: Metabolism > Xenobiotics biodegradation and metabolism

Reactions
- 4-Methylbenzyl alcohol => p-Tolualdehyde. 4-Methylbenzyl alcohol + NAD+ <=> p-Tolualdehyde + NADH + H+ (R05282, EC 1.1.1.90). Catalysed by aryl-alcohol dehydrogenase: LVJ81_12900.
- 2-Methylbenzyl alcohol => 2-Methylbenzaldehyde. 2-Methylbenzyl alcohol + NAD+ <=> 2-Methylbenzaldehyde + NADH + H+ (R05348, EC 1.1.1.90). Catalysed by aryl-alcohol dehydrogenase: LVJ81_12900.
- 3-Methylbenzyl alcohol => 3-Methylbenzaldehyde. 3-Methylbenzyl alcohol + NAD+ <=> 3-Methylbenzaldehyde + NADH + H+ (R05347, EC 1.1.1.90). Catalysed by aryl-alcohol dehydrogenase: LVJ81_12900.
